# Aminobenzoate degradation - Burkholderia stabilis
KEGG pathway bstl00627
Organism: Burkholderia stabilis (Prokaryotes > Bacteria > Betaproteobacteria > Burkholderia)
Genes are placed on KEGG's reference pathway by orthology. The organism may not use every step.
Class: Metabolism > Xenobiotics biodegradation and metabolism

Anthranilate degradation, anthranilate => catechol (module M00637, complete in this genome):
1) Anthranilate => Catechol. Anthranilate + Oxygen + NADH + H+ <=> Catechol + Ammonia + CO2 + NAD+ (R00823, EC 1.14.12.1). Catalysed by anthranilate 1,2-dioxygenase large subunit: BBJ41_31700; anthranilate 1,2-dioxygenase small subunit: BBJ41_31705; anthranilate 1,2-dioxygenase ferredoxin component: BBJ41_31710; anthranilate 1,2-dioxygenase ferredoxin reductase component: BBJ41_31715. Alternatively: Anthranilate + Oxygen + NADPH + H+ <=> Catechol + Ammonia + CO2 + NADP+ (R00825, EC 1.14.12.1). Catalysed by anthranilate 1,2-dioxygenase large subunit: BBJ41_31700; anthranilate 1,2-dioxygenase small subunit: BBJ41_31705; anthranilate 1,2-dioxygenase ferredoxin component: BBJ41_31710; anthranilate 1,2-dioxygenase ferredoxin reductase component: BBJ41_31715.

Further reactions:
Benzoyl phosphate => Benzoate. Benzoyl phosphate + H2O <=> Benzoate + Orthophosphate (R01421, EC 3.6.1.7). Catalysed by acylphosphatase: BBJ41_27515.
4-Hydroxy-3-methoxy-benzaldehyde => Vanillate. 4-Hydroxy-3-methoxy-benzaldehyde + NAD+ + H2O <=> Vanillate + NADH + H+ (R05699, EC 1.2.1.67). Catalysed by vanillin dehydrogenase: BBJ41_27780.
Vanillate => 3,4-Dihydroxybenzoate. Vanillate + Oxygen + NADH + H+ <=> 3,4-Dihydroxybenzoate + NAD+ + H2O + Formaldehyde (R05274, EC 1.14.13.82). Catalysed by vanillate monooxygenase: BBJ41_26115; vanillate monooxygenase ferredoxin subunit: BBJ41_37670, BBJ41_26120.
4-Hydroxybenzaldehyde => 4-Hydroxybenzoate. 4-Hydroxybenzaldehyde + NAD+ + H2O <=> 4-Hydroxybenzoate + NADH + H+ (R01293, EC 1.2.1.28). Catalysed by benzaldehyde dehydrogenase (NAD): BBJ41_15895.
4-Hydroxyphenylglyoxylate => 4-Hydroxybenzaldehyde. 4-Hydroxyphenylglyoxylate <=> 4-Hydroxybenzaldehyde + CO2 (R02672, EC 4.1.1.7). Catalysed by benzoylformate decarboxylase: BBJ41_36210, BBJ41_15890.
alpha-Oxo-benzeneacetic acid => Benzaldehyde. alpha-Oxo-benzeneacetic acid <=> Benzaldehyde + CO2 (R01764, EC 4.1.1.7). Catalysed by benzoylformate decarboxylase: BBJ41_36210, BBJ41_15890.
Benzaldehyde => Benzoate. Benzaldehyde + NAD+ + H2O <=> Benzoate + NADH + H+ (R01419, EC 1.2.1.28). Catalysed by benzaldehyde dehydrogenase (NAD): BBJ41_15895.
Phenol => 4-Hydroxybenzoate. 4-Hydroxybenzoate <=> Phenol + CO2 (R01238, EC 4.1.1.61). Catalysed by flavin prenyltransferase: BBJ41_25085, BBJ41_12305; vanillate/4-hydroxybenzoate decarboxylase subunit D: BBJ41_37890.
Crotonoyl-CoA => (S)-3-Hydroxybutanoyl-CoA. (S)-3-Hydroxybutanoyl-CoA <=> Crotonoyl-CoA + H2O (R03026, EC 4.2.1.17). Catalysed by enoyl-CoA hydratase: BBJ41_12480.
Thiobenzamide => Thiobenzamide S-oxide. Thiobenzamide + Oxygen + NADPH + H+ <=> Thiobenzamide S-oxide + NADP+ + H2O (R07836, EC 1.14.13.-). Catalysed by monooxygenase: BBJ41_35030, BBJ41_31090.
Thiobenzamide S-oxide => Thiobenzamide S,S-dioxide. Thiobenzamide S-oxide + NADPH + H+ + Oxygen <=> Thiobenzamide S,S-dioxide + NADP+ + H2O (R07837, EC 1.14.13.-). Catalysed by monooxygenase: BBJ41_35030, BBJ41_31090.
Benzonitrile => Benzoate. Benzonitrile + 2 H2O <=> Benzoate + Ammonia (R05591, EC 3.5.5.1). Catalysed by nitrilase: BBJ41_08725.
Benzamide => Benzoate. Benzamide + H2O <=> Benzoate + Ammonia (R05590, EC 3.5.1.4). Catalysed by amidase: BBJ41_32695, BBJ41_11025, BBJ41_30840, BBJ41_15450, BBJ41_22735, BBJ41_21175, amiE (BBJ41_19565), BBJ41_30245, BBJ41_36825.
3-Hydroxy-5-oxohexanoate => 3-Hydroxy-5-oxohexanoyl-CoA. 3-Hydroxy-5-oxohexanoate + Acetyl-CoA <=> 3-Hydroxy-5-oxohexanoyl-CoA + Acetate (R07832, EC 2.8.3.8). Catalysed by acetate CoA/acetoacetate CoA-transferase alpha subunit: BBJ41_19780; acetate CoA/acetoacetate CoA-transferase beta subunit: BBJ41_19785.

Modules complete in this genome:
Anthranilate degradation, anthranilate => catechol (M00637)
